Purine nucleoside salvage in Halorhabdus tiamatea SARL4B

Class: Purine metabolism. Proteins placed by automatic annotation (unreviewed entries).

Member: purine-nucleoside phosphorylase (EC 2.4.2.1). Genes: HTIA_1279 (F7PR45)
  a purine D-ribonucleoside + phosphate = a purine nucleobase + alpha-D-ribose 1-phosphate [RHEA:19805]
Other members. Genes: HTIA_0876 (F7PJ50)
